UMP biosynthesis via salvage pathway in Asarcornis scutulata

Class: Pyrimidine metabolism. Proteins placed by automatic annotation (unreviewed entries).

Sub-pathway: UMP from uridine
Step 1 of 1: uridine/cytidine kinase (EC 2.7.1.48). Genes: Uckl1_1 (ASASCU_R06412, A0A7K7LI12)
  uridine + ATP = UMP + ADP + H(+) [RHEA:16825]
  cytidine + ATP = CMP + ADP + H(+) [RHEA:24674]
Step 1 of 1: uridine/cytidine kinase (EC 2.7.1.48). Genes: Uck1 (ASASCU_R06775, A0A7K7KNL1), Uck2 (ASASCU_R05600, A0A7K7KUS9), Uckl1_0 (ASASCU_R11810, A0A7K7L6R0)
  cytidine + ATP = CMP + ADP + H(+) [RHEA:24674]
  uridine + ATP = UMP + ADP + H(+) [RHEA:16825]

Sub-pathway: uracil from uridine (phosphorylase route)
Step 1 of 1: uridine phosphorylase (EC 2.4.2.3); pyrimidine-nucleoside phosphorylase (EC 2.4.2.2). Genes: Upp2 (ASASCU_R00913, A0A7K7L4R5), Upp1 (ASASCU_R06367, A0A7K7L5J3)
  uridine + phosphate = alpha-D-ribose 1-phosphate + uracil [RHEA:24388]
